Tetrahydrofolate interconversion in Aminipila butyrica

Class: One-carbon metabolism. Proteins placed by automatic annotation (unreviewed entries).

Member: methylenetetrahydrofolate reductase (NADH) (EC 1.5.1.54); methylenetetrahydrofolate reductase [NAD(P)H] (EC 1.5.1.20). Genes: Ami103574_05860 (A0A858BVU7)
  (6S)-5-methyl-5,6,7,8-tetrahydrofolate + NAD(+) = (6R)-5,10-methylene-5,6,7,8-tetrahydrofolate + NADH + H(+) [RHEA:19821]
Member: formate--tetrahydrofolate ligase (EC 6.3.4.3). Genes: fhs (Ami103574_05865, A0A858BUY0)
  (6S)-5,6,7,8-tetrahydrofolate + formate + ATP = (6R)-10-formyltetrahydrofolate + ADP + phosphate [RHEA:20221]
Member: methenyltetrahydrofolate cyclohydrolase (EC 3.5.4.9); methylenetetrahydrofolate dehydrogenase (NADP(+)) (EC 1.5.1.5). Genes: folD (Ami103574_05875, A0A858BTI8)
  (6R)-5,10-methenyltetrahydrofolate + H2O = (6R)-10-formyltetrahydrofolate + H(+) [RHEA:23700]
  (6R)-5,10-methylene-5,6,7,8-tetrahydrofolate + NADP(+) = (6R)-5,10-methenyltetrahydrofolate + NADPH [RHEA:22812]
